UDP-4-deoxy-4-formamido-beta-L-arabinose biosynthesis in Candidatus Pantoea varia

Class: Nucleotide-sugar biosynthesis. Proteins placed by automatic annotation (unreviewed entries).

Sub-pathway: UDP-4-deoxy-4-formamido-beta-L-arabinose from UDP-alpha-D-glucuronate
Step 1 of 3: UDP-glucuronic acid oxidase (UDP-4-keto-hexauronic acid decarboxylating) (EC 1.1.1.305); UDP-4-amino-4-deoxy-L-arabinose formyltransferase (EC 2.1.2.13). Genes: arnA (SAMN05428971_4205, A0A1I5HNS2)
  UDP-alpha-D-glucuronate + NAD(+) = UDP-beta-L-threo-pentopyranos-4-ulose + CO2 + NADH [RHEA:24702]
  UDP-4-amino-4-deoxy-beta-L-arabinose + (6R)-10-formyltetrahydrofolate = UDP-4-deoxy-4-formamido-beta-L-arabinose + (6S)-5,6,7,8-tetrahydrofolate + H(+) [RHEA:24706]
